A KEGG organism pathway
Organism: Haemophilus haemolyticus (Prokaryotes > Bacteria > other Gammaproteobacteria > Haemophilus)
Projected from a reference pathway through KEGG orthologs, so not all of it need apply to this organism.

[Reaction sequence 1]
1. D-Galactose <=> alpha-D-Galactose (R10619, EC 5.1.3.3). Catalysed by aldose 1-epimerase: galM (NCTC10839_00042).
2. alpha-D-Galactose => alpha-D-Galactose 1-phosphate. ATP + alpha-D-Galactose <=> ADP + alpha-D-Galactose 1-phosphate (R01092, EC 2.7.1.6). Catalysed by galactokinase: galK (NCTC10839_00043).
3. alpha-D-Galactose 1-phosphate + UDP-glucose <=> UDP-alpha-D-galactose + D-Glucose 1-phosphate. UDP-glucose + alpha-D-Galactose 1-phosphate <=> D-Glucose 1-phosphate + UDP-alpha-D-galactose (R00955, EC 2.7.7.12). Catalysed by UDPglucose--hexose-1-phosphate uridylyltransferase: galT (NCTC10839_00044).
4. UDP-alpha-D-galactose <=> UDP-glucose. UDP-glucose <=> UDP-alpha-D-galactose (R00291, EC 5.1.3.2). Catalysed by UDP-glucose 4-epimerase: galE (NCTC10839_00902).

[Further reactions]
- D-Tagatose 6-phosphate <=> D-Tagatose 1,6-bisphosphate. D-Tagatose 6-phosphate + ATP <=> D-Tagatose 1,6-bisphosphate + ADP (R03236, EC 2.7.1.11). Catalysed by 6-phosphofructokinase 1: pfkA (NCTC10839_00011).
- D-Tagatose 6-phosphate <=> D-Tagatose 1,6-bisphosphate. CTP + D-Tagatose 6-phosphate <=> CDP + D-Tagatose 1,6-bisphosphate (R03237, EC 2.7.1.11). Catalysed by 6-phosphofructokinase 1: pfkA.
- D-Tagatose 6-phosphate <=> D-Tagatose 1,6-bisphosphate. UTP + D-Tagatose 6-phosphate <=> UDP + D-Tagatose 1,6-bisphosphate (R03238, EC 2.7.1.11). Catalysed by 6-phosphofructokinase 1: pfkA.
- D-Tagatose 6-phosphate <=> D-Tagatose 1,6-bisphosphate. ITP + D-Tagatose 6-phosphate <=> IDP + D-Tagatose 1,6-bisphosphate (R03239, EC 2.7.1.11). Catalysed by 6-phosphofructokinase 1: pfkA.
- D-Glucose 1-phosphate <=> UDP-glucose. UTP + D-Glucose 1-phosphate <=> Diphosphate + UDP-glucose (R00289, EC 2.7.7.9). Catalysed by UTP--glucose-1-phosphate uridylyltransferase: galU (NCTC10839_00287).

The pathway described above: Galactose metabolism - Haemophilus haemolyticus
KEGG pathway hhz00052
Class: Metabolism > Carbohydrate metabolism

[Modules complete in this genome]
- Galactose degradation, Leloir pathway, galactose => alpha-D-glucose-1P (M00632)
- UDP-Gal biosynthesis, Gal => UDP-Gal (M00554)
